Gut microbiome atlas model msp_0954: Glycerophospholipid metabolism
Organism: unclassified Sutterellaceae (metagenomic species pangenome msp_0954)
9 reactions.
The model file names no subsystems; reactions are grouped by the subsystem or pathway that their identifiers have in BiGG, VMH, KEGG or MetaCyc, so a group may be only a fragment of its pathway.

1. sn-Glycerol-3-phosphate:(acceptor) 2-oxidoreductase, EC 1.1.99.5
   FAD + Glycerol-3-phosphate ⇌ Glycerone-phosphate + FADH2  (cytosol)

2. Phosphatidylcholine phosphatidohydrolase, EC 3.1.4.4
   H2O + Lecithin → Choline + 1,2-diacyl-sn-glycerol 3-phosphate  (cytosol)

3. CTP:phosphatidate cytidyltransferase, EC 2.7.7.41
   CTP + 1,2-diacyl-sn-glycerol 3-phosphate ⇌ PPi + CDP-diacylglycerol  (cytosol)

4. CDPdiacylglycerol:sn-glycerol-3-phosphate 3-phosphatidyltransferase, EC 2.7.8.5
   Glycerol-3-phosphate + CDP-diacylglycerol → CMP + Phosphatidylglycerophosphate  (cytosol)

5. rxn06081, EC 2.7.8.-
   CDP-diacylglycerol + Phosphatidylglycerol → CMP + Cardiolipin  (cytosol)

6. Phosphatidylethanolamine phosphatidohydrolase, EC 3.1.4.4
   H2O + H+ + Phosphatidylethanolamine → Aminoethanol + 1,2-diacyl-sn-glycerol 3-phosphate  (cytosol)

7. S-Adenosyl-L-methionine:phosphatidyl-N-methylethanolamine, EC 2.1.1.71
   S-Adenosyl-homocysteine + H+ + Lecithin → S-Adenosyl-L-methionine + Phosphatidyl-N-dimethylethanolamine  (cytosol)

8. S-Adenosyl-L-methionine:phosphatidylethanolamine N-methyltransferase, EC 2.1.1.17
   S-Adenosyl-L-methionine + Phosphatidylethanolamine → S-Adenosyl-homocysteine + H+ + Phosphatidyl-N-methylethanolamine  (cytosol)

9. S-Adenosyl-L-methionine:phosphatidyl-N-methylethanolamine, EC 2.1.1.71
   S-Adenosyl-L-methionine + Phosphatidyl-N-methylethanolamine ⇌ S-Adenosyl-homocysteine + Phosphatidyl-N-dimethylethanolamine  (cytosol)